Carbohydrate metabolism > oxidative pentose phosphate pathway > oxidative phase
Zoysia japonica ssp. nagirizaki, MapMan bin assignment (PLAZA 5.0)

Identifier: 3.9.1
Parent bin: Carbohydrate metabolism > oxidative pentose phosphate pathway
Child terms with annotated genes: Carbohydrate metabolism > oxidative pentose phosphate pathway > oxidative phase > glucose-6-phosphate dehydrogenase (3); Carbohydrate metabolism > oxidative pentose phosphate pathway > oxidative phase > 6-phosphogluconolactonase (5); Carbohydrate metabolism > oxidative pentose phosphate pathway > oxidative phase > 6-phosphogluconate dehydrogenase (3)

Carbohydrate metabolism > oxidative pentose phosphate pathway > oxidative phase > glucose-6-phosphate dehydrogenase (3):
Zjn_sc00003.1.g02280.1.sm.mkhc, Zjn_sc00006.1.g00290.1.am.mkhc, Zjn_sc00010.1.g01430.1.sm.mk

Carbohydrate metabolism > oxidative pentose phosphate pathway > oxidative phase > 6-phosphogluconolactonase (5):
Zjn_sc00001.1.g04290.1.sm.mkhc Zjn_sc00122.1.g00950.1.sm.mkhc Zjn_sc00050.1.g01470.1.sm.mkhc Zjn_sc00050.1.g01490.1.sm.mkhc Zjn_sc00010.1.g01670.1.am.mk

Carbohydrate metabolism > oxidative pentose phosphate pathway > oxidative phase > 6-phosphogluconate dehydrogenase (3):
Zjn_sc00067.1.g01460.1.sm.mkhc, Zjn_sc00034.1.g01730.1.am.mkhc, Zjn_sc00054.1.g01010.1.am.mk
